Oxidative phosphorylation - Rousettus aegyptiacus (Egyptian rousette)
KEGG pathway ray00190
Organism: Rousettus aegyptiacus (Egyptian rousette) (Eukaryotes > Animals > Mammals > Chiroptera)
Genes are placed on KEGG's reference pathway by orthology. The organism may not use every step.
Class: Metabolism > Energy metabolism

[Reactions]
Succinate + Quinone => Fumarate + Hydroquinone. Quinone + Succinate <=> Hydroquinone + Fumarate (R02164, EC 1.3.5.1). Catalysed by succinate dehydrogenase (ubiquinone) flavoprotein subunit: SDHA (107499960); succinate dehydrogenase (ubiquinone) iron-sulfur subunit: SDHB (107501827); succinate dehydrogenase (ubiquinone) cytochrome b560 subunit: SDHC (107504683); succinate dehydrogenase (ubiquinone) membrane anchor subunit: SDHD (107512967).
Ubiquinone + NADH + H+ => Ubiquinol + NAD+. Ubiquinone + NADH + H+ + 4 H+ <=> Ubiquinol + NAD+ + 4 H+ (R11945, EC 7.1.1.2). Catalysed by NADH dehydrogenase (ubiquinone) Fe-S protein 1: NDUFS1 (107505180); NADH dehydrogenase (ubiquinone) Fe-S protein 2: NDUFS2 (107504677); NADH dehydrogenase (ubiquinone) Fe-S protein 3: NDUFS3 (107511837); NADH dehydrogenase (ubiquinone) Fe-S protein 7: NDUFS7 (107500941); NADH dehydrogenase (ubiquinone) Fe-S protein 8: NDUFS8 (107503528); NADH dehydrogenase (ubiquinone) flavoprotein 1: NDUFV1 (107503551); NADH dehydrogenase (ubiquinone) flavoprotein 2: NDUFV2 (107498174).
Ubiquinone + Succinate <=> Ubiquinol + Fumarate (R13223, EC 1.3.5.1). Catalysed by succinate dehydrogenase (ubiquinone) flavoprotein subunit: SDHA; succinate dehydrogenase (ubiquinone) iron-sulfur subunit: SDHB.

[Other genes on the map]
107497080: cytochrome c oxidase subunit 8 [K02273]
107497645: cytochrome c oxidase subunit 7a [K02270]
ATP4A (107497657): potassium-transporting ATPase alpha chain 1 [K01542; EC 7.2.2.19]
107497665: cytochrome c oxidase subunit 6b [K02267]
ATP5MF (107497959): ATP synthase subunit f, mitochondrial [K02130]
107498048: cytochrome c oxidase subunit 7c [K02272]
PPA1 (107498219): inorganic pyrophosphatase [K01507; EC 3.6.1.1]
ATP6V1G2 (107498476): V-type proton ATPase subunit G 2 [K02152]
107499379: F-type H+-transporting ATPase subunit g [K02140]
ATP6AP1 (107499491): V-type proton ATPase subunit S1 [K03662]
ATP6V0B (107499515): V-type proton ATPase 21 kDa proteolipid subunit isoform X1 [K03661]
COX15 (107499764): cytochrome c oxidase assembly protein COX15 homolog isoform X1 [K02259; EC 1.17.99.9]
NDUFB8 (107499769): NADH dehydrogenase [ubiquinone] 1 beta subcomplex subunit 8, mitochondrial [K03964]
NDUFS6 (107499974): NADH dehydrogenase [ubiquinone] iron-sulfur protein 6, mitochondrial [K03939]
ATP5F1E (107500091): ATP synthase subunit epsilon, mitochondrial [K02135]
NDUFA5 (107500215): NADH dehydrogenase [ubiquinone] 1 alpha subcomplex subunit 5 [K03949]
107500340: NADH dehydrogenase (ubiquinone) 1 alpha subcomplex subunit 4 [K03948]
107500346: ubiquinol-cytochrome c reductase subunit 7 [K00417]
ATP6V1E1 (107500465): V-type proton ATPase subunit E 1 [K02150]
ATP6V0E2 (107500564): V-type proton ATPase subunit e 2 [K02153]
LHPP (107500587): phospholysine phosphohistidine inorganic pyrophosphate phosphatase isoform X1 [K11725; EC 3.6.1.1, 3.1.3.-]
107500917: ubiquinol-cytochrome c reductase subunit 10 [K00420]
ATP5F1D (107500926): ATP synthase subunit delta, mitochondrial [K02134]
ATP6V1C2 (107501201): V-type proton ATPase subunit C 2 isoform X2 [K02148]
107501251: cytochrome c oxidase subunit 6a [K02266]
COXFA4L2 (107501488): NADH dehydrogenase [ubiquinone] 1 alpha subcomplex subunit 4-like 2 [K03948]
NDUFB11 (107501551): NADH dehydrogenase [ubiquinone] 1 beta subcomplex subunit 11, mitochondrial [K11351]
NDUFB5 (107501648): NADH dehydrogenase [ubiquinone] 1 beta subcomplex subunit 5, mitochondrial isoform X1 [K03961]
ATP5MG (107502262): ATP synthase subunit g, mitochondrial [K02140]
107502351: cytochrome c oxidase subunit 4 [K02263]
NDUFB6 (107502802): NADH dehydrogenase [ubiquinone] 1 beta subcomplex subunit 6 [K03962]
ATP12A (107502956): potassium-transporting ATPase alpha chain 2 isoform X1 [K01544; EC 7.2.2.19]
NDUFA3 (107503054): NADH dehydrogenase [ubiquinone] 1 alpha subcomplex subunit 3 [K03947]
NDUFB3 (107503161): NADH dehydrogenase [ubiquinone] 1 beta subcomplex subunit 3 isoform X1 [K03959]
ATP6V1D (107503259): V-type proton ATPase subunit D [K02149]
107503471: ubiquinol-cytochrome c reductase cytochrome c1 subunit [K00413]
TCIRG1 (107503485): V-type proton ATPase 116 kDa subunit a3 isoform X1 [K02154]
107503648: cytochrome c oxidase subunit 7c [K02272]
NDUFA13 (107503701): NADH dehydrogenase [ubiquinone] 1 alpha subcomplex subunit 13 [K11353]
ATP6V1B2 (107503746): V-type proton ATPase subunit B, brain isoform [K02147]
ATP5PD (107503791): ATP synthase subunit d, mitochondrial [K02138]
NDUFB2 (107504059): NADH dehydrogenase [ubiquinone] 1 beta subcomplex subunit 2, mitochondrial [K03958]
107504184: cytochrome c [K08738]
ATP6V0A2 (107504599): V-type proton ATPase 116 kDa subunit a2 isoform X1 [K02154]
ATP5MC3 (107504969): ATP synthase F(0) complex subunit C3, mitochondrial [K02128]
NDUFA6 (107505569): NADH dehydrogenase [ubiquinone] 1 alpha subcomplex subunit 6 [K03950]
107505626: cytochrome c oxidase subunit 6a [K02266]
ATP5F1C (107505971): ATP synthase subunit gamma, mitochondrial isoform X1 [K02136]
ATP6V0C (107506034): V-type proton ATPase 16 kDa proteolipid subunit [K02155]
NDUFB10 (107506067): NADH dehydrogenase [ubiquinone] 1 beta subcomplex subunit 10 [K03966]
107507599: cytochrome c oxidase subunit 6c [K02268]
107508371: cytochrome c oxidase assembly protein subunit 17 [K02260]
ATP5PF (107508540): ATP synthase-coupling factor 6, mitochondrial isoform X2 [K02131]
107509286: cytochrome c oxidase subunit 7a [K02270]
ATP6V1E2 (107509568): V-type proton ATPase subunit E 2 [K02150]
COX7A2L (107509593): cytochrome c oxidase subunit 7a [K02270]
NDUFS4 (107509658): NADH dehydrogenase [ubiquinone] iron-sulfur protein 4, mitochondrial [K03937]
ATP5MC2 (107509866): ATP synthase F(0) complex subunit C2, mitochondrial isoform X1 [K02128]
107509970: cytochrome c oxidase subunit 5b [K02265]
NDUFV3 (107510187): NADH dehydrogenase [ubiquinone] flavoprotein 3, mitochondrial isoform X2 [K03944]
107510524: cytochrome c oxidase subunit 5a [K02264]
NDUFA10 (107510586): NADH dehydrogenase [ubiquinone] 1 alpha subcomplex subunit 10, mitochondrial isoform X2 [K03954]
NDUFA11 (107510995): NADH dehydrogenase [ubiquinone] 1 alpha subcomplex subunit 11 [K03956]
ATP6V0E1 (107511034): V-type proton ATPase subunit e 1 [K02153]
NDUFB1 (107511238): LOW QUALITY PROTEIN: NADH dehydrogenase [ubiquinone] 1 beta subcomplex subunit 1 [K03957]
ATP6V1H (107511566): V-type proton ATPase subunit H isoform X1 [K02144]
ATP6V1C1 (107512214): V-type proton ATPase subunit C 1 [K02148]
ATP5F1A (107512344): ATP synthase subunit alpha, mitochondrial [K02132]
PPA2 (107512439): inorganic pyrophosphatase 2, mitochondrial isoform X1 [K01507; EC 3.6.1.1]
ATP6V1F (107512797): V-type proton ATPase subunit F [K02151]
107512889: cytochrome c oxidase subunit 4 [K02263]
107513320: ubiquinol-cytochrome c reductase core subunit 1 [K00414]
NDUFA9 (107513442): NADH dehydrogenase [ubiquinone] 1 alpha subcomplex subunit 9, mitochondrial [K03953]
ATP6V1G3 (107513634): V-type proton ATPase subunit G 3 [K02152]
ATP6V1A (107513702): V-type proton ATPase catalytic subunit A [K02145; EC 7.1.2.2]
ATP6V0A1 (107513825): V-type proton ATPase 116 kDa subunit a1 isoform X7 [K02154]
ATP4B (107514348): potassium-transporting ATPase subunit beta isoform X1 [K01543; EC 7.2.2.19]
ATP6V1G1 (107514655): V-type proton ATPase subunit G 1 [K02152]
ATP6V0D2 (107514921): V-type proton ATPase subunit d 2 isoform X1 [K02146]
NDUFC1 (107515342): NADH dehydrogenase [ubiquinone] 1 subunit C1, mitochondrial [K03967]
107515431: cytochrome c oxidase subunit 6b [K02267]
107515705: cytochrome c oxidase assembly protein subunit 11 [K02258]
107515880: cytochrome b-c1 complex subunit Rieske, mitochondrial [K00411; EC 7.1.1.8]
107516078: ubiquinol-cytochrome c reductase core subunit 2 [K00415]
NDUFAB1 (107516106): acyl carrier protein, mitochondrial [K03955]
ATP5PB (107516139): ATP synthase F(0) complex subunit B1, mitochondrial [K02127]
ATP6V1B1 (107516231): V-type proton ATPase subunit B, kidney isoform [K02147]
NDUFA8 (107516331): NADH dehydrogenase [ubiquinone] 1 alpha subcomplex subunit 8 [K03952]
NDUFS5 (107517069): NADH dehydrogenase [ubiquinone] iron-sulfur protein 5 [K03938]
NDUFB4 (107517762): NADH dehydrogenase [ubiquinone] 1 beta subcomplex subunit 4 [K03960]
107517907: ubiquinol-cytochrome c reductase subunit 6 [K00416]
ATP5ME (107518025): ATP synthase subunit e, mitochondrial [K02129]
107518128: cytochrome c [K08738]
COXFA4 (107518757): cytochrome c oxidase subunit NDUFA4 [K03948]
107519004: cytochrome c oxidase subunit 7b [K02271]
107519012: protoheme IX farnesyltransferase, mitochondrial [K02257; EC 2.5.1.141]
NDUFC2 (107519203): NADH dehydrogenase [ubiquinone] 1 subunit C2 [K03968]
ATP6V0A4 (107519336): V-type proton ATPase 116 kDa subunit a isoform X1 [K02154]
NDUFB7 (107519420): NADH dehydrogenase [ubiquinone] 1 beta subcomplex subunit 7 [K03963]
NDUFA12 (107519774): NADH dehydrogenase [ubiquinone] 1 alpha subcomplex subunit 12 [K11352]
NDUFA7 (107519918): NADH dehydrogenase [ubiquinone] 1 alpha subcomplex subunit 7 isoform X1 [K03951]
ATP6V0D1 (107520218): V-type proton ATPase subunit d 1 [K02146]
ATP5PO (107520368): ATP synthase subunit O, mitochondrial [K02137]
107520492: ubiquinol-cytochrome c reductase subunit 9 [K00419]
ATP5F1B (107521221): ATP synthase subunit beta, mitochondrial [K02133; EC 7.1.2.2]
NDUFA2 (107521562): NADH dehydrogenase [ubiquinone] 1 alpha subcomplex subunit 2 [K03946]
NDUFB9 (107521586): NADH dehydrogenase [ubiquinone] 1 beta subcomplex subunit 9 isoform X1 [K03965]
ATP5MC1 (118603819): ATP synthase F(0) complex subunit C1, mitochondrial [K02128]
118603974: cytochrome c oxidase subunit 7a [K02270]
NDUFA1 (118607707): NADH dehydrogenase [ubiquinone] 1 alpha subcomplex subunit 1 [K03945]

[Compounds on the reference map, across all species]
H2O; ATP; NAD+; NADH; Oxygen; ADP; Orthophosphate; Diphosphate; Succinate; H+; Fumarate; Triphosphate

[Modules complete in this genome]
NADH:ubiquinone oxidoreductase, mitochondria (M00142)
NADH dehydrogenase (ubiquinone) Fe-S protein/flavoprotein complex, mitochondria (M00143)
NADH dehydrogenase (ubiquinone) 1 alpha subcomplex (M00146)
NADH dehydrogenase (ubiquinone) 1 beta subcomplex (M00147)
Succinate dehydrogenase (ubiquinone) (M00148)
Cytochrome bc1 complex respiratory unit (M00151)
Cytochrome bc1 complex (M00152)
Cytochrome c oxidase (M00154)
F-type ATPase, eukaryotes (M00158)
V-type ATPase, eukaryotes (M00160)
